Target: Fam47e
Organism: Mus musculus (translated from human by orthology)
Evidence: text mining, prediction, high-throughput screens or automatic expansion of pathway diagrams; not curated as such by hand
Identifier: D3YWC7

Text-mined or predicted regulation:
Transcription factors without a cited paper, each regulates transcription of Fam47e: Cebpa [PAZAR, ReMap, DoRothEA confidence B]; Ctcf, E2f4, Fos, Foxa1, Gata3, Hnf4a, Mitf, Sox2, Spi1, Stat1, Tfap2c [PAZAR, DoRothEA confidence D]; Egr1 [JASPAR, PAZAR, DoRothEA confidence C]; Hhex, Pcgf2, Snapc4, Sox9 [ReMap, DoRothEA confidence D]